Organism: Hydrogenovibrio crunogenus. Proteins placed by automatic annotation (unreviewed entries).

Sub-pathway: (S)-dihydroorotate from bicarbonate
Step 1 of 3: carbamoyl-phosphate synthase (glutamine-hydrolyzing) (EC 6.3.5.5); glutaminase (EC 3.5.1.2). Genes: carA (GHNINEIG_00938, A0A4P7NZ74)
  hydrogencarbonate + L-glutamine + 2 ATP + H2O = carbamoyl phosphate + L-glutamate + 2 ADP + phosphate + 2 H(+) [RHEA:18633]
  L-glutamine + H2O = L-glutamate + NH4(+) [RHEA:15889]
Step 1 of 3: carbamoyl-phosphate synthase (glutamine-hydrolyzing) (EC 6.3.5.5); carbamoyl-phosphate synthase (ammonia) (EC 6.3.4.16). Genes: carB (GHNINEIG_00939, A0A4P7NYL3)
  hydrogencarbonate + L-glutamine + 2 ATP + H2O = carbamoyl phosphate + L-glutamate + 2 ADP + phosphate + 2 H(+) [RHEA:18633]
  hydrogencarbonate + NH4(+) + 2 ATP = carbamoyl phosphate + 2 ADP + phosphate + 2 H(+) [RHEA:18029]
Step 2 of 3: aspartate carbamoyltransferase (EC 2.1.3.2). Genes: pyrB (GHNINEIG_01946, A0A4P7P1E2)
  carbamoyl phosphate + L-aspartate = N-carbamoyl-L-aspartate + phosphate + H(+) [RHEA:20013]

Sub-pathway: UMP from orotate
Step 1 of 2: orotate phosphoribosyltransferase (EC 2.4.2.10). Genes: pyrE (GHNINEIG_02003, A0A4V1C926)
  orotidine 5'-phosphate + diphosphate = orotate + 5-phospho-alpha-D-ribose 1-diphosphate [RHEA:10380]
Step 2 of 2: orotidine-5'-phosphate decarboxylase (EC 4.1.1.23). Genes: pyrF (GHNINEIG_01276, A0A4P7NZT1)
  orotidine 5'-phosphate + H(+) = UMP + CO2 [RHEA:11596]

Not placed at a step:
Member. Genes: pyrD (GHNINEIG_02066, A0A4P7P1J5)
  (S)-dihydroorotate + A = orotate + AH2 [RHEA:18073]

Pathway: UMP biosynthesis via de novo pathway (pyrimidine metabolism) in Hydrogenovibrio crunogenus.
